S-adenosylmethioninamine biosynthesis in Pandion haliaetus

Class: Amine and polyamine biosynthesis. Proteins placed by automatic annotation (unreviewed entries).

Sub-pathway: S-adenosylmethioninamine from S-adenosyl-L-methionine
Step 1 of 1: adenosylmethionine decarboxylase (EC 4.1.1.50). Genes: Amd1 (PANHAL_R06286, A0A7L2WAZ0)
  S-adenosyl-L-methionine + H(+) = S-adenosyl 3-(methylsulfanyl)propylamine + CO2 [RHEA:15981]
